A KEGG organism pathway
Organism: Equus caballus (horse) (Eukaryotes > Animals > Mammals > Perissodactyla)
Genes are placed on KEGG's reference pathway by orthology. The organism may not use every step.

Genes
  NGFR (100069694): tumor necrosis factor receptor superfamily member 16 [K02583]
  CD46 (100057176): membrane cofactor protein [K04007]
  100057335: membrane cofactor protein [K04007]
  100057500: membrane cofactor protein isoform X1 [K04007]
  100146620: membrane cofactor protein [K04007]
  CHRNA1 (100065034): acetylcholine receptor subunit alpha [K04803]
  NCAM1 (100062164): neural cell adhesion molecule 1 isoform X9 [K06491]
  NCAM2 (100067189): neural cell adhesion molecule 2 isoform X1 [K06491]
  SLAMF1 (100053816): signaling lymphocytic activation molecule isoform X2 [K06536]
  LOC100066738 (100066738): CD209 antigen-like protein E [K06563]
  CD209 (100629660): CD209 antigen isoform X1 [K06563]
  NECTIN4 (100066309): nectin-4 isoform X4 [K06593]
  ASGR1 (100061471): asialoglycoprotein receptor 1 isoform X2 [K10063]
  NPC1 (100059175): Niemann-Pick C1 protein isoform X1 [K12385]
  102150150: low affinity immunoglobulin gamma Fc region receptor II-b isoform X1 [K12560]

This pathway is Virion - Ebolavirus, Lyssavirus and Morbillivirus - Equus caballus (horse).
KEGG pathway ecb03265
Class: Genetic Information Processing > Information processing in viruses
